Chorismate biosynthesis in Halomonas icarae

Class: Metabolic intermediate biosynthesis. Proteins placed by automatic annotation (unreviewed entries).

Sub-pathway: chorismate from D-erythrose 4-phosphate and phosphoenolpyruvate
Step 1 of 7: 3-deoxy-7-phosphoheptulonate synthase (EC 2.5.1.54). Genes: GRB80_13325 (A0A7X4W0N8), GRB80_10500 (A0A7X5ALC7)
  D-erythrose 4-phosphate + phosphoenolpyruvate + H2O = 7-phospho-2-dehydro-3-deoxy-D-arabino-heptonate + phosphate [RHEA:14717]
Step 2 of 7: 3-dehydroquinate synthase (EC 4.2.3.4). Genes: aroB (GRB80_13185, A0A7X4W0M7)
  7-phospho-2-dehydro-3-deoxy-D-arabino-heptonate = 3-dehydroquinate + phosphate [RHEA:21968]
Step 3 of 7: 3-dehydroquinate dehydratase (EC 4.2.1.10). Genes: aroQ (GRB80_15650, A0A7X4W399)
  3-dehydroquinate = 3-dehydroshikimate + H2O [RHEA:21096]
Step 4 of 7: shikimate dehydrogenase (NADP(+)) (EC 1.1.1.25). Genes: aroE (GRB80_14360, A0A7X4W3H5)
  shikimate + NADP(+) = 3-dehydroshikimate + NADPH + H(+) [RHEA:17737]
Step 5 of 7: shikimate kinase (EC 2.7.1.71). Genes: aroK (GRB80_13190, A0A7X4W0T3)
  shikimate + ATP = 3-phosphoshikimate + ADP + H(+) [RHEA:13121]
Step 6 of 7: 3-phosphoshikimate 1-carboxyvinyltransferase (EC 2.5.1.19). Genes: aroA (GRB80_04205, A0A7X4VXE3)
  3-phosphoshikimate + phosphoenolpyruvate = 5-O-(1-carboxyvinyl)-3-phosphoshikimate + phosphate [RHEA:21256]
Step 7 of 7: chorismate synthase (EC 4.2.3.5). Genes: aroC (GRB80_07905, A0A7X5AKV8)
  5-O-(1-carboxyvinyl)-3-phosphoshikimate = chorismate + phosphate [RHEA:21020]
